Gut microbiome atlas model msp_0173: Phenylalanine metabolism
Organism: Christensenellaceae bacterium Phil1 & [Clostridium] sp. CAG:226 (metagenomic species pangenome msp_0173)
7 reactions.
The model file names no subsystems; reactions are grouped by the subsystem or pathway that their identifiers have in BiGG, VMH, KEGG or MetaCyc, so a group may be only a fragment of its pathway.

1. acetaldehyde:NAD+ oxidoreductase (CoA-acetylating) (rxn00171), EC 1.2.1.10
   NAD + CoA + Acetaldehyde => NADH + Acetyl-CoA + H+  (cytosol)

2. L-Phenylalanine:2-oxoglutarate aminotransferase (rxn00493), EC 2.6.1.1, 2.6.1.1, 2.6.1.9, 2.6.1.5, 2.6.1.57, 2.6.1.58, 2.6.1.9
   2-Oxoglutarate + L-Phenylalanine <=> L-Glutamate + Phenylpyruvate  (cytosol)

3. N-Benzoylglycine amidohydrolase (rxn01037), EC 3.5.1.32
   H2O + Hippurate <=> Glycine + Benzoate  (cytosol)

4. S-Adenosyl-L-methionine:caffeoyl-CoA 3-O-methyltransferase (rxn01426), EC 2.1.1.104
   S-Adenosyl-L-methionine + Caffeoyl-CoA => S-Adenosyl-homocysteine + H+ + Feruloyl-CoA  (cytosol)

5. Phenylglyoxylate:NAD+ oxidoreductase (rxn01772), EC 1.2.1.58
   NAD + CoA + Benzoylformate => NADH + CO2 + Benzoyl-CoA  (cytosol)

6. 2-phenylacetamide amidohydrolase (rxn01843), EC 3.5.1.4
   H2O + H+ + 2-Phenylacetamide <=> NH3 + PACT  (cytosol)

7. (S)-3-hydroxyacyl-CoA:NAD+ oxidoreductase (rxn04750), EC 1.1.1.35
   NADH + H+ + 3-Oxoadipyl-CoA => NAD + (3S)-3-Hydroxyadipyl-CoA  (cytosol)